EMBL GEMs Actinoplanes philippinensis DSM 43019: Propanoate metabolism
Organism: Actinoplanes philippinensis DSM 43019
3 reactions and 6 genes.
The model file names no subsystems; reactions are grouped by the subsystem or pathway that their identifiers have in BiGG, VMH, KEGG or MetaCyc, so a group may be only a fragment of its pathway.

1. Acetyl-CoA synthase (propionate), EC 6.2.1.17
   ATP + Coenzyme A + Propionate (n-C3:0) → AMP + Propanoyl-CoA + Diphosphate  (cytosol)
   Genes: WP_093620087.1

2. Propionyl-CoA carboxylase, EC 6.4.1.3
   ATP + Bicarbonate + Propanoyl-CoA → ADP + H+ + (S)-Methylmalonyl-CoA + Phosphate  (cytosol)
   Genes: WP_093620767.1 or (WP_093614920.1 and WP_093615708.1) or (WP_093615708.1 and WP_093619265.1)

3. (S)-Methylmalonate semialdehyde:NAD+ oxidoreductase (CoA-propanoylating), EC 1.2.1.27
   Coenzyme A + Nicotinamide adenine dinucleotide + (S)-Methylmalonate semialdehyde → CO2 + Nicotinamide adenine dinucleotide - reduced + Propanoyl-CoA  (cytosol)
   Genes: WP_093616494.1